Virion - Human immunodeficiency virus - Prionailurus bengalensis (leopard cat)
KEGG pathway pbg03260
Organism: Prionailurus bengalensis (leopard cat) (Eukaryotes > Animals > Mammals > Carnivora)
Derived from the reference map by orthology, which does not show that the pathway is active here.
Class: Genetic Information Processing > Information processing in viruses

## Genes
- 122487181: C-C chemokine receptor type 5-like [K04180]
- CXCR4 (122481291): C-X-C chemokine receptor type 4 [K04189]
- CD4 (122473566): T-cell surface glycoprotein CD4 [K06454]
- CD209 (122488624): CD209 antigen [K06563]
